Path2Models BMID000000140253: Ethylbenzene degradation
Organism: Rahnella sp. (strain Y9602)
1 reaction and 3 genes.
The model assigns no subsystems; reactions are grouped by the KEGG pathway of their KEGG reaction, so a group may be only a fragment of its pathway. Arrows are two-way because the pipeline did not curate directions.

reaction | equation | compartment | EC | gene rule | PMID
MNXR59866_i: R05506 | CoA + 3-oxo-3-phenylpropionyl-CoA <=> acetyl-CoA(4-) + benzoyl-CoA | intracellular | 2.3.1.-, 2.3.1.16 | Rahaq_1206 or Rahaq_4150 or Rahaq_0504 | -